Beta-alanine biosynthesis in Gossypium klotzschianum

Class: Amino-acid biosynthesis. Proteins placed by automatic annotation (unreviewed entries).

Other members. Genes: Goklo_018575 (A0A7J8ULA7)
